Pathway: Exopolysaccharide biosynthesis - Pandoraea vervacti
KEGG pathway pve00543
Organism: Pandoraea vervacti (Prokaryotes > Bacteria > Betaproteobacteria > Pandoraea)
The steps and any description are KEGG's general ones. This genome's genes are matched to them by orthology.
Class: Metabolism > Glycan biosynthesis and metabolism

Genes
- UC34_09540: serine O-acetyltransferase [K00640; EC 2.3.1.30]
- UC34_12705: serine acetyltransferase [K00640; EC 2.3.1.30]
